MapMan bin: Chromatin organisation > nucleosome remodeling > ISWI chromatin remodeling complexes > ISWI-CRA complex > component FHA
Species: Arabidopsis thaliana
Database: MapMan bin assignment (PLAZA 5.0)
Identifier: 12.4.2.3.3
Parent bin: Chromatin organisation > nucleosome remodeling > ISWI chromatin remodeling complexes > ISWI-CRA complex

Genes assigned to this bin (2):
- FHA2 (SMAD/FHA domain-containing protein)
- AT3G07260 (SMAD/FHA domain-containing protein)
